CRISPR-Cas system in Candidatus Protochlamydia naegleriophila KNic

Genome GCF_001499655.1 (Chlamydiota); 5 of 46 orthologous groups present.

- Cas3, CRISPR-Cas type I system-associated endonuclease/helicase Cas3 (COG1203): PNK_RS05570 (WP_059060820.1, 889 aa)
- Cas1, CRISPR-Cas system-associated integrase Cas1 (COG1518): PNK_RS05600 (WP_032125551.1, 291 aa)
- Csa3, CRISPR-associated protein Csa3, CARF domain (COG3415): PNK_RS12480 (WP_231909318.1, 240 aa)
- Cas6e, CRISPR-Cas system endoribonuclease Cas6e, RAMP superfamily (COG5934): PNK_RS05585 (WP_032125550.1, 390 aa)
- Cse2gr11, CRISPR-Cas system type I-E effector complex small subunit Cse2 (COG5949): PNK_RS05580 (WP_051981965.1, 170 aa)
Not found in this genome: Csm5 (COG1332), Cmr4 (COG1336), Csm3 (COG1337), Cas2 (COG1343), Cas10 (COG1353), Cmr1 (COG1367), Csm2 (COG1421), Cas4 (COG1468), Csx1 (COG1517), Csm4 (COG1567), Cas6 (COG1583), Cmr6 (COG1604), Cas5 (COG1688), Cmr3 (COG1769), Cas7 (COG1857), Cas3 (COG2254), Cmr5 (COG3337), Cas9 (COG3513), Cas7 (COG3649), Csm6 (COG4006), Cas4 (COG4343), Cas6a (COG5551), Cas10d (COG5930), Cas12a (COG5931), Cas3f (COG5932), Cas5f (COG5933), Cas6f (COG5935), Cas7f (COG5936), Cas8a4 (COG5937), Cas8b1 (COG5938), Cas8b2 (COG5939), Cas8b3 (COG5940), Cas8c (COG5941), Cas8e (COG5942), Cas8f (COG5943), Cas8g1 (COG5944), Csb1gr7 (COG5945), Csb5gr5 (COG5946), Csc1gr5 (COG5947), Csc2gr7 (COG5948), Csx10gr5 (COG5950)
